EMBL GEMs Streptomyces viridochromogenes DSM 40736: Glutamate metabolism
Organism: Streptomyces viridochromogenes DSM 40736
5 reactions and 12 genes.
The model file names no subsystems; reactions are grouped by the subsystem or pathway that their identifiers have in BiGG, VMH, KEGG or MetaCyc, so a group may be only a fragment of its pathway.

reaction | equation | compartment | EC | gene rule | PMID
Glutamine synthetase | ATP + L-Glutamate + Ammonium -> ADP + L-Glutamine + H+ + Phosphate | cytosol | 6.3.1.2 | WP_003989747.1 or (WP_003989086.1 and WP_003989736.1 and WP_003989771.1 and WP_003994422.1) | -
Glutaminase | L-Glutamine + H2O -> L-Glutamate + Ammonium | cytosol | 6.3.5.5 | WP_003989018.1 or WP_086025141.1 | -
Glutamate Decarboxylase | L-Glutamate + H+ -> 4-Aminobutanoate + CO2 | cytosol | 4.1.1.15 | WP_039933341.1 | -
Glutamate dehydrogenase  NAD | L-Glutamate + H2O + NAD+ -> 2-Oxoglutarate + H+ + NADH + Ammonium | cytosol | 1.4.1.4 | WP_003990642.1 or WP_003994399.1 | -
Glutamate synthase (NADPH) | 2-Oxoglutarate + L-Glutamine + H+ + NADPH -> 2 L-Glutamate + NADP+ | cytosol | 1.4.1.13 | WP_003989561.1 and WP_078506832.1 | -

Genes: WP_003989747.1, WP_003989086.1, WP_003989736.1, WP_003989771.1, WP_003994422.1, WP_039933341.1, WP_003990642.1, WP_003994399.1, WP_003989018.1, WP_086025141.1, WP_003989561.1, WP_078506832.1